Organism: Mus musculus (translated from human by orthology)
Evidence: text mining, prediction, high-throughput screens or automatic expansion of pathway diagrams; not curated as such by hand

Text-mined or predicted regulation:
1. Transcription factors without a cited paper, each regulates transcription of [this gene product]: Cebpa, Ctcf, E2f1, Gata2, Gata3, Stat1, Tfap2c [PAZAR, DoRothEA confidence D]; Foxa1, Hnf4a [ARACNe-GTEx, PAZAR, DoRothEA confidence D]

Target: Sowahb
Identifier: Q8BZW2
Protein name: Ankyrin repeat domain-containing protein SOWAHB